EMBL GEMs Streptomyces pathocidini NRRL B 24287: Transport, Outer Membrane Porin
Organism: Streptomyces pathocidini NRRL B 24287
89 reactions and 2 genes.
The model file names no subsystems; reactions are grouped by the subsystem or pathway that their identifiers have in BiGG, VMH, KEGG or MetaCyc, so a group may be only a fragment of its pathway.

reaction | equation | compartment | EC | gene rule | PMID
LalaDgluMdap (tripeptide) transport via diffusion (extracellular to periplasm) | L-alanine-D-glutamate-meso-2,6-diaminoheptanedioate [extracellular space] ⇌ L-alanine-D-glutamate-meso-2,6-diaminoheptanedioate [periplasm] | several | - | - | -
5-Dehydro-D-gluconate transport via diffusion (extracellular to periplasm) | 5-Dehydro-D-gluconate [extracellular space] ⇌ 5-Dehydro-D-gluconate [periplasm] | several | - | - | -
4-aminobutyrate transport via diffusion (extracellular to periplasm) | 4-Aminobutanoate [extracellular space] ⇌ 4-Aminobutanoate [periplasm] | several | - | - | -
Acetate transport via diffusion (extracellular to periplasm) | Acetate [extracellular space] ⇌ Acetate [periplasm] | several | - | WP_055473698.1 | -
Adenine transport via diffusion (extracellular to periplasm) | Adenine [extracellular space] ⇌ Adenine [periplasm] | several | - | - | -
Agmatine transport via diffusion (extracellular to periplasm) | Agmatine [extracellular space] ⇌ Agmatine [periplasm] | several | - | - | -
Alpha-ketoglutarate transport via diffusion (extracellular to periplasm) | 2-Oxoglutarate [extracellular space] ⇌ 2-Oxoglutarate [periplasm] | several | - | - | -
AMP transport via diffusion (extracellular to periplasm) | AMP [extracellular space] ⇌ AMP [periplasm] | several | - | - | -
L-arabinose transport via diffusion (extracellular to periplasm) | L-Arabinose [extracellular space] ⇌ L-Arabinose [periplasm] | several | - | - | -
Arsenite transport via diffusion (extracellular to periplasm) | Arsenite [extracellular space] ⇌ Arsenite [periplasm] | several | - | - | -
L-aspartate transport via diffusion (extracellular to periplasm) | L-Aspartate [extracellular space] ⇌ L-Aspartate [periplasm] | several | - | - | -
Butanesulfonate transport via diffusion (extracellular to periplasm) | Butanesulfonate [extracellular space] ⇌ Butanesulfonate [periplasm] | several | - | WP_055473698.1 | -
Butyrate transport via diffusion (extracellular to periplasm) | Butyrate (n-C4:0) [extracellular space] ⇌ Butyrate (n-C4:0) [periplasm] | several | - | WP_055473698.1 | -
Calcium (Ca+2) transport via diffusion (extracellular to periplasm) | Calcium [extracellular space] ⇌ Calcium [periplasm] | several | 3.6.3.8 | WP_055473698.1 | -
Cadmium (Cd+2) transport via diffusion (extracellular to periplasm) | Cadmium [extracellular space] ⇌ Cadmium [periplasm] | several | - | WP_055473698.1 | -
L-Cysteinylglycine transport via diffusion (extracellular to periplasm) | Cys-Gly [extracellular space] ⇌ Cys-Gly [periplasm] | several | - | - | -
Choline transport via diffusion (extracellular to periplasm) | Choline [extracellular space] ⇌ Choline [periplasm] | several | - | - | -
Cellobiose transport transport via diffusion extracellular to periplasm | Cellobiose [extracellular space] ⇌ Cellobiose [periplasm] | several | - | WP_055474257.1 | -
Cellobiose transport via permease | Cellobiose [periplasm] → Cellobiose [cytosol] | several | - | - | -
Chloride (Cl-1) transport via diffusion (extracellular to periplasm) | Chloride [extracellular space] ⇌ Chloride [periplasm] | several | - | WP_055473698.1 | -
CMP transport via diffusion (extracellular to periplasm) | CMP [extracellular space] ⇌ CMP [periplasm] | several | - | - | -
CO2 transport via diffusion (extracellular to periplasm) | CO2 [extracellular space] ⇌ CO2 [periplasm] | several | - | WP_055473698.1 | -
Cobalt (Co+2) transport via diffusion (extracellular to periplasm) | Co2+ [extracellular space] ⇌ Co2+ [periplasm] | several | - | WP_055473698.1 | -
L-carnitine transport via diffusion (extracellular to periplasm) | L-Carnitine [extracellular space] ⇌ L-Carnitine [periplasm] | several | - | - | -
DAMP transport via diffusion (extracellular to periplasm) | DAMP [extracellular space] ⇌ DAMP [periplasm] | several | - | - | -
D-arabinose transport via diffusion (extracellular to periplasm) | D Arabinose [extracellular space] ⇌ D Arabinose [periplasm] | several | - | WP_055474257.1 | -
Decanoate transport via diffusion (extracellular to periplasm) | Decanoate (n-C10:0) [extracellular space] ⇌ Decanoate (n-C10:0) [periplasm] | several | - | - | -
DCMP transport via diffusion (extracellular to periplasm) | DCMP [extracellular space] ⇌ DCMP [periplasm] | several | - | - | -
DGMP transport via diffusion (extracellular to periplasm) | DGMP [extracellular space] ⇌ DGMP [periplasm] | several | - | - | -
D-lactate transport via diffusion (extracellular to periplasm) | D-Lactate [extracellular space] ⇌ D-Lactate [periplasm] | several | - | - | -
DTMP transport via diffusion (extracellular to periplasm) | DTMP [extracellular space] ⇌ DTMP [periplasm] | several | - | - | -
Ethanesulfonate transport via diffusion (extracellular to periplasm) | Ethanesulfonate [extracellular space] ⇌ Ethanesulfonate [periplasm] | several | - | WP_055473698.1 | -
Ethanol transport via diffusion (extracellular to periplasm) | Ethanol [extracellular space] ⇌ Ethanol [periplasm] | several | - | WP_055473698.1 | -
Iron (II) transport via diffusion (extracellular to periplasm) | Fe2+ [extracellular space] ⇌ Fe2+ [periplasm] | several | - | WP_055473698.1 | -
Iron (III) transport via diffusion (extracellular to periplasm) | Fe3+ [extracellular space] ⇌ Fe3+ [periplasm] | several | - | WP_055473698.1 | -
Formate transport via diffusion (extracellular to periplasm) | Formate [extracellular space] ⇌ Formate [periplasm] | several | - | WP_055473698.1 | -
Glycero-3-phosphocholine transport via diffusion (extracellular to periplasm) | Sn-Glycero-3-phosphocholine [extracellular space] ⇌ Sn-Glycero-3-phosphocholine [periplasm] | several | - | - | -
Glycero-3-phosphoethanolamine transport via diffusion (extracellular to periplasm) | Sn-Glycero-3-phosphoethanolamine [extracellular space] ⇌ Sn-Glycero-3-phosphoethanolamine [periplasm] | several | - | - | -
Glycero-3-phospho-1-inositol transport via diffusion (extracellular to periplasm) | Sn-Glycero-3-phospho-1-inositol [extracellular space] ⇌ Sn-Glycero-3-phospho-1-inositol [periplasm] | several | - | - | -
Glycerophosphserine transport via diffusion (extracellular to periplasm) | Glycerophosphoserine [extracellular space] ⇌ Glycerophosphoserine [periplasm] | several | - | - | -
D-galacturonate transport via diffusion (extracellular to periplasm) | D-Galacturonate [extracellular space] ⇌ D-Galacturonate [periplasm] | several | - | WP_055473698.1 | -
D-glucuronat transport via diffusion (extracellular to periplasm) | D-Glucuronate [extracellular space] ⇌ D-Glucuronate [periplasm] | several | - | WP_055473698.1 | -
Glycine betaine transport via diffusion (extracellular to periplasm) | Glycine betaine [extracellular space] ⇌ Glycine betaine [periplasm] | several | - | - | -
Glycerol transport via diffusion (extracellular to periplasm) | Glycerol [extracellular space] ⇌ Glycerol [periplasm] | several | - | WP_055473698.1 | -
GMP transport via diffusion (extracellular to periplasm) | GMP [extracellular space] ⇌ GMP [periplasm] | several | - | - | -
Guanosine transport via diffusion (extracellular to periplasm) | Guanosine [extracellular space] ⇌ Guanosine [periplasm] | several | - | - | -
H2O transport via diffusion (extracellular to periplasm) | H2O [extracellular space] ⇌ H2O [periplasm] | several | - | WP_055473698.1 (can also be spontaneous) | -
Hydrogen transport via diffusion (extracellular to periplasm) | H2 [extracellular space] ⇌ H2 [periplasm] | several | - | WP_055473698.1 | -
Proton transport via diffusion (extracellular to periplasm) | H+ [extracellular space] ⇌ H+ [periplasm] | several | - | WP_055473698.1 | -
Hypoxanthine transport via diffusion (extracellular to periplasm) | Hypoxanthine [extracellular space] ⇌ Hypoxanthine [periplasm] | several | - | WP_055473698.1 | -
L-idonate transport via diffusion (extracellular to periplasm) | L-Idonate [extracellular space] ⇌ L-Idonate [periplasm] | several | - | - | -
L-isoleucine transport via diffusion (extracellular to periplasm) | L-Isoleucine [extracellular space] ⇌ L-Isoleucine [periplasm] | several | - | WP_055473698.1 | -
IMP transport via diffusion (extracellular to periplasm) | IMP [extracellular space] ⇌ IMP [periplasm] | several | - | - | -
Isethionate transport via diffusion (extracellular to periplasm) | Isethionic acid [extracellular space] ⇌ Isethionic acid [periplasm] | several | - | WP_055473698.1 | -
Potassium transport via diffusion (extracellular to periplasm) | Potassium [extracellular space] ⇌ Potassium [periplasm] | several | - | WP_055473698.1 | -
L-leucine transport via diffusion (extracellular to periplasm) | L-Leucine [extracellular space] ⇌ L-Leucine [periplasm] | several | - | WP_055473698.1 | -
L-lactate transport via diffusion (extracellular to periplasm) | L-Lactate [extracellular space] ⇌ L-Lactate [periplasm] | several | - | - | -
L-lysine transport via diffusion (extracellular to periplasm) | L-Lysine [extracellular space] ⇌ L-Lysine [periplasm] | several | - | WP_055473698.1 | -
Methanol transport via diffusion (extracellular to periplasm) | Methanol [extracellular space] ⇌ Methanol [periplasm] | several | - | WP_055473698.1 | -
Magnesium (Mg+2) transport via diffusion (extracellular to periplasm) | Magnesium [extracellular space] ⇌ Magnesium [periplasm] | several | - | WP_055473698.1 | -
Manganese (Mn+2) transport via diffusion (extracellular to periplasm) | Mn2+ [extracellular space] ⇌ Mn2+ [periplasm] | several | - | WP_055473698.1 | -
Methanesulfonate transport via diffusion (extracellular to periplasm) | Methanesulfonate [extracellular space] ⇌ Methanesulfonate [periplasm] | several | - | WP_055473698.1 | -
Sodium transport via diffusion (extracellular to periplasm) | Sodium [extracellular space] ⇌ Sodium [periplasm] | several | - | WP_055473698.1 | -
Ammonia transport via diffusion (extracellular to periplasm) | Ammonium [extracellular space] ⇌ Ammonium [periplasm] | several | - | WP_055473698.1 (can also be spontaneous) | -
Nickel transport via diffusion (extracellular to periplasm) | Nickel [extracellular space] ⇌ Nickel [periplasm] | several | - | WP_055473698.1 | -
Nitrite transport via diffusion (extracellular to periplasm) | Nitrite [extracellular space] ⇌ Nitrite [periplasm] | several | - | WP_055473698.1 | -
Nitrate transport via diffusion (extracellular to periplasm) | Nitrate [extracellular space] ⇌ Nitrate [periplasm] | several | - | WP_055473698.1 | -
Octanoate transport via diffusion (extracellular to periplasm) | Octanoate (n-C8:0) [extracellular space] ⇌ Octanoate (n-C8:0) [periplasm] | several | - | - | -
Phosphate transport via diffusion (extracellular to periplasm) | Phosphate [extracellular space] ⇌ Phosphate [periplasm] | several | - | WP_055473698.1 | -
Propionate transport via diffusion | Propionate (n-C3:0) [extracellular space] ⇌ Propionate (n-C3:0) [periplasm] | several | - | WP_055473698.1 | -
L-Prolinylglycine transport via diffusion (extracellular to periplasm) | L-Prolinylglycine [extracellular space] ⇌ L-Prolinylglycine [periplasm] | several | - | - | -
Putrescine transport via diffusion (extracellular to periplasm) | Putrescine [extracellular space] ⇌ Putrescine [periplasm] | several | - | - | -
Pyruvate transport via diffusion (extracellular to periplasm) | Pyruvate [extracellular space] ⇌ Pyruvate [periplasm] | several | - | WP_055473698.1 | -
Raffinose transport transport via diffusion extracellular to periplasm | Raffinose [extracellular space] ⇌ Raffinose [periplasm] | several | - | WP_055474257.1 | -
Ribose transport via diffusion (extracellular to periplasm) | D-Ribose [extracellular space] ⇌ D-Ribose [periplasm] | several | - | - | -
Salicin transport transport via diffusion extracellular to periplasm | Salicin [extracellular space] ⇌ Salicin [periplasm] | several | - | WP_055474257.1 | -
Shikimate transport via diffusion (extracellular to periplasm) | Shikimate [extracellular space] ⇌ Shikimate [periplasm] | several | - | - | -
Sulfate transport via diffusion (extracellular to periplasm) | Sulfate [extracellular space] ⇌ Sulfate [periplasm] | several | - | WP_055473698.1 | -
Sulfoaceate transport via diffusion (extracellular to periplasm) | Sulfoacetate [extracellular space] ⇌ Sulfoacetate [periplasm] | several | - | WP_055473698.1 | -
D-tartrate transport via diffusion (extracellular to periplasm) | D-tartrate [extracellular space] ⇌ D-tartrate [periplasm] | several | - | - | -
Taurine transport via diffusion (extracellular to periplasm) | Taurine [extracellular space] ⇌ Taurine [periplasm] | several | - | WP_055473698.1 | -
Thymidine transport via diffusion (extracellular to periplasm) | Thymidine [extracellular space] ⇌ Thymidine [periplasm] | several | - | - | -
UMP transport via diffusion (extracellular to periplasm) | UMP [extracellular space] ⇌ UMP [periplasm] | several | - | - | -
Uracil transport via diffusion (extracellular to periplasm) | Uracil [extracellular space] ⇌ Uracil [periplasm] | several | - | - | -
L-valine transport via diffusion (extracellular to periplasm) | L-Valine [extracellular space] ⇌ L-Valine [periplasm] | several | - | WP_055473698.1 | -
XMP transport via diffusion (extracellular to periplasm) | Xanthosine 5'-phosphate [extracellular space] ⇌ Xanthosine 5'-phosphate [periplasm] | several | - | - | -
Xanthosine transport via diffusion (extracellular to periplasm) | Xanthosine [extracellular space] ⇌ Xanthosine [periplasm] | several | - | - | -
D-xylose transport via diffusion (extracellular to periplasm) | D-Xylose [extracellular space] ⇌ D-Xylose [periplasm] | several | - | - | -
Zinc (Zn+2) transport via diffusion (extracellular to periplasm) | Zinc [extracellular space] ⇌ Zinc [periplasm] | several | - | WP_055473698.1 | -

Genes: WP_055473698.1, WP_055474257.1